Organism: Roseisalinus antarcticus. Proteins placed by automatic annotation (unreviewed entries).

Sub-pathway: L-lysine from L-alpha-aminoadipate (fungal route)
Step 3 of 3: saccharopine dehydrogenase (NAD(+), L-lysine-forming) (EC 1.5.1.7). Genes: ROA7023_01791 (A0A1Y5SLR9)
  L-saccharopine + NAD(+) + H2O = L-lysine + 2-oxoglutarate + NADH + H(+) [RHEA:12440]

Pathway: L-lysine biosynthesis via AAA pathway (amino-acid biosynthesis) in Roseisalinus antarcticus.
